Organism: Roseivivax halodurans JCM 10272. Proteins placed by automatic annotation (unreviewed entries).

Other members. Genes: efp (OCH239_20565, X7EHT3)

Pathway: polypeptide chain elongation (protein biosynthesis) in Roseivivax halodurans JCM 10272.
